L-valine biosynthesis in Neolentinus lepideus HHB14362 ss-1

Class: Amino-acid biosynthesis. Proteins placed by automatic annotation (unreviewed entries).

Sub-pathway: L-valine from pyruvate
Step 1 of 4: acetolactate synthase (EC 2.2.1.6). Genes: NEOLEDRAFT_1095367 (A0A165RL88)
  2 pyruvate + H(+) = (2S)-2-acetolactate + CO2 [RHEA:25249]
Step 3 of 4: dihydroxy-acid dehydratase (EC 4.2.1.9). Genes: NEOLEDRAFT_1069573 (A0A165R8A8), NEOLEDRAFT_1085857 (A0A165V1Q7)
  (2R,3R)-2,3-dihydroxy-3-methylpentanoate = (S)-3-methyl-2-oxopentanoate + H2O [RHEA:27694]
  (2R)-2,3-dihydroxy-3-methylbutanoate = 3-methyl-2-oxobutanoate + H2O [RHEA:24809]

Not placed at a step:
Other members. Genes: NEOLEDRAFT_1077331 (A0A165NJB2), NEOLEDRAFT_1106139 (A0A165VH30), NEOLEDRAFT_1126113 (A0A165W1V9)
